Protein modification > phosphorylation > protein serine/threonine phosphatase superfamily > PPM/PP2C Mn/Mg-dependent phosphatase families > clade F phosphatase
Davidia involucrata, MapMan bin assignment (PLAZA 5.0)

Identifier: 18.4.25.2.6
Parent bin: Protein modification > phosphorylation > protein serine/threonine phosphatase superfamily > PPM/PP2C Mn/Mg-dependent phosphatase families

Genes assigned to this bin (12):
Dinv20189, Dinv44779, Dinv10145, Dinv05474, Dinv24186, Dinv10147, Dinv04808, Dinv41145, Dinv25782, Dinv14332, Dinv14931, Dinv09030
